MapMan bin: Redox homeostasis > thiol-based redox regulation
Species: Triticum turgidum
Database: MapMan bin assignment (PLAZA 5.0)
Identifier: 10.4
Parent bin: Redox homeostasis
Child terms with annotated genes: Redox homeostasis > thiol-based redox regulation > thioredoxin reductase activities (9); Redox homeostasis > thiol-based redox regulation > peroxiredoxin activities (10); Redox homeostasis > thiol-based redox regulation > thioredoxin activities (30); Redox homeostasis > thiol-based redox regulation > methionine sulfoxide reductase activities (8)

Redox homeostasis > thiol-based redox regulation > thioredoxin reductase activities (9):
TRITD2Av1G037350 TRITD2Av1G222650 TRITD2Bv1G048440 TRITD2Bv1G184690 TRITD6Av1G000590 TRITD6Av1G175010 TRITD6Bv1G163390 TRITD7Av1G081300 TRITD7Bv1G057270

Redox homeostasis > thiol-based redox regulation > peroxiredoxin activities (10):
TRITD2Bv1G148880, TRITD7Bv1G163680, TRITD7Bv1G025610, TRITD2Bv1G057480, TRITD3Av1G089000, TRITD7Av1G212600, TRITD2Av1G043630, TRITD7Av1G051260, TRITD3Bv1G091800, TRITD2Av1G181100

Redox homeostasis > thiol-based redox regulation > thioredoxin activities (30):
TRITD4Av1G066840, TRITD6Av1G214540, Trxh2, TRITD2Bv1G227440, TRITD6Bv1G212980, TRITD2Bv1G255500, TRITD6Av1G220510, TRITD1Av1G191890, TRITD4Av1G179090, TRITD6Bv1G189120, TRITD4Bv1G025080, TRITD3Bv1G231230, TRITD7Av1G279260, TRITD6Bv1G221000, TRITD7Bv1G202040, TRITD2Av1G286560, TRITD3Bv1G273520, TRITD2Bv1G034490, TRITD2Bv1G223660, TRITD1Bv1G057630, TRITD6Av1G195800, TRITD3Bv1G002250, TRITD2Av1G264730, TRITD4Bv1G108950, TRITD3Bv1G183490,
TRITD2Av1G260990, TRITD3Av1G239760, TRITD2Av1G123680, TRITD5Bv1G124350, TRITD2Bv1G112850

Redox homeostasis > thiol-based redox regulation > methionine sulfoxide reductase activities (8):
TRITD1Av1G161260, TRITD1Av1G139910, TRITD7Av1G179160, TRITD4Av1G238990, TRITD1Bv1G148050, TRITD7Bv1G140160, TRITD1Bv1G133440, TRITD6Av1G199080
